Organism: Burkholderia multivorans ATCC 17616. Proteins placed by automatic annotation (unreviewed entries).

Member: mannonate dehydratase (EC 4.2.1.8). Genes: uxuA (BMULJ_04351, A0A0H3KRI9)
  D-mannonate = 2-dehydro-3-deoxy-D-gluconate + H2O [RHEA:20097]

Pathway: pentose and glucuronate interconversion (carbohydrate metabolism) in Burkholderia multivorans ATCC 17616.
